One subsystem of EMBL GEMs Tropicimonas isoalkanivorans DSM 19548, a genome-scale metabolic model of Tropicimonas isoalkanivorans DSM 19548: 17 reactions and 19 genes.
The model file names no subsystems; reactions are grouped by the subsystem or pathway that their identifiers have in BiGG, VMH, KEGG or MetaCyc, so a group may be only a fragment of its pathway.

1. Allantoate amidinohydrolase  reversible, EC 3.5.3.4
   Allantoate + H2O <-> (-)-Ureidoglycolate + Urea  (cytosol)
   Genes: WP_093360204.1 or WP_093362262.1

2. Phosphoribosylpyrophosphate synthetase, EC 2.7.6.1
   ATP + Alpha-D-Ribose 5-phosphate <-> AMP + H+ + 5-Phospho-alpha-D-ribose 1-diphosphate  (cytosol)
   Genes: WP_093362510.1

3. ATP phosphoribosyltransferase, EC 2.4.2.17
   ATP + 5-Phospho-alpha-D-ribose 1-diphosphate -> Diphosphate + 1-(5-Phosphoribosyl)-ATP  (cytosol)
   Genes: WP_093361054.1

4. Phosphoribosyl-ATP pyrophosphatase, EC 3.6.1.31
   H2O + 1-(5-Phosphoribosyl)-ATP -> H+ + Diphosphate + 1-(5-Phosphoribosyl)-AMP  (cytosol)
   Genes: WP_093359793.1 or WP_093360840.1

5. Phosphoribosyl-AMP cyclohydrolase, EC 3.5.4.19
   H2O + 1-(5-Phosphoribosyl)-AMP -> 1-(5-Phosphoribosyl)-5-[(5-phosphoribosylamino)methylideneamino]imidazole-4-carboxamide  (cytosol)
   Genes: WP_093359793.1 or WP_093360840.1

6. 1-(5-phosphoribosyl)-5-[(5-phosphoribosylamino)methylideneamino)imidazole-4-carboxamide isomerase, EC 5.3.1.16
   1-(5-Phosphoribosyl)-5-[(5-phosphoribosylamino)methylideneamino]imidazole-4-carboxamide <-> 5-[(5-phospho-1-deoxyribulos-1-ylamino)methylideneamino]-1-(5-phosphoribosyl)imidazole-4-carboxamide  (cytosol)
   Genes: WP_093359790.1

7. Imidazole-glycerol-3-phosphate synthase, EC 4.1.3.-
   L-Glutamine + 5-[(5-phospho-1-deoxyribulos-1-ylamino)methylideneamino]-1-(5-phosphoribosyl)imidazole-4-carboxamide -> 5-Amino-1-(5-Phospho-D-ribosyl)imidazole-4-carboxamide + D-erythro-1-(Imidazol-4-yl)glycerol 3-phosphate + L-Glutamate + H+  (cytosol)
   Genes: WP_093359792.1 or (WP_093359789.1 and WP_093359792.1)

8. Imidazoleglycerol-phosphate dehydratase, EC 4.2.1.19
   D-erythro-1-(Imidazol-4-yl)glycerol 3-phosphate -> H2O + 3-(Imidazol-4-yl)-2-oxopropyl phosphate  (cytosol)
   Genes: WP_093359788.1

9. Histidinol-phosphate transaminase, EC 2.6.1.9
   L-Glutamate + 3-(Imidazol-4-yl)-2-oxopropyl phosphate -> 2-Oxoglutarate + L-Histidinol phosphate  (cytosol)
   Genes: WP_093362526.1

10. Histidinol-phosphatase, EC 3.1.3.15
   H2O + L-Histidinol phosphate -> L-Histidinol + Phosphate  (cytosol)
   Genes: WP_093362608.1

11. Histidinol dehydrogenase, EC 1.1.1.23
   H2O + L-Histidinol + 2 Nicotinamide adenine dinucleotide -> 3 H+ + L-Histidine + 2 Nicotinamide adenine dinucleotide - reduced  (cytosol)
   Genes: WP_093360114.1 or WP_093361668.1

12. Histidase r, EC 4.3.1.3
   L-Histidine -> Ammonium + Urocanate  (cytosol)
   Genes: WP_093361635.1

13. Urocanase, EC 4.2.1.49
   H2O + Urocanate -> 4-Imidazolone-5-propanoate  (cytosol)
   Genes: WP_093361633.1

14. Imidazolonepropionase, EC 3.5.2.7
   H2O + 4-Imidazolone-5-propanoate -> H+ + N-Formimidoyl-L-glutamate  (cytosol)
   Genes: WP_093361636.1

15. Formimidoylglutamase, EC 3.5.3.8
   H+ + H2O + N-Formimidoyl-L-glutamate -> L-Glutamate + Formamide  (cytosol)

16. FORGLUIH, EC 3.5.3.13
   2 H+ + H2O + N-Formimidoyl-L-glutamate -> Ammonia + N-Formyl-L-glutamate  (cytosol)
   Genes: WP_093361637.1

17. N-Formyl-L-glutamate amidohydrolase, EC 3.5.1.68
   H2O + N-Formyl-L-glutamate -> Formate + L-Glutamate + 2 H+  (cytosol)
   Genes: WP_093361634.1

Subsystem: Histidine metabolism